Organism: Homo sapiens
Evidence: text mining, prediction, high-throughput screens or automatic expansion of pathway diagrams; not curated as such by hand

Text-mined or predicted regulation:
- Transcription factors without a cited paper, each regulates transcription of [this gene product]: CTCF [ENCODE-proximal, PAZAR, DoRothEA confidence D]; E2F1, TAL1 [PAZAR, DoRothEA confidence D]; EP300 [ENCODE-distal]

Target: PCDHGA12
Identifier: O60330
Protein name: Protocadherin gamma-A12